Butanoate metabolism - Tardiphaga robiniae
KEGG pathway trb00650
Organism: Tardiphaga robiniae (Prokaryotes > Bacteria > Alphaproteobacteria > Tardiphaga)
Projected from a reference pathway through KEGG orthologs, so not all of it need apply to this organism.
Class: Metabolism > Carbohydrate metabolism

Ketone body biosynthesis, acetyl-CoA => acetoacetate/3-hydroxybutyrate/acetone (module M00088, partly present)
1. Acetyl-CoA <=> Acetoacetyl-CoA. 2 Acetyl-CoA <=> CoA + Acetoacetyl-CoA (R00238, EC 2.3.1.9). Catalysed by acetyl-CoA C-acetyltransferase: HB776_05350, HB776_05730, HB776_06040, HB776_26500, HB776_26780, HB776_27745, HB776_27910, HB776_28710.
2. Acetoacetyl-CoA + Acetyl-CoA => (S)-3-Hydroxy-3-methylglutaryl-CoA. Reaction R01978. No gene is listed for this step.
3. (S)-3-Hydroxy-3-methylglutaryl-CoA => Acetoacetate + Acetyl-CoA. (S)-3-Hydroxy-3-methylglutaryl-CoA <=> Acetyl-CoA + Acetoacetate (R01360, EC 4.1.3.4). Catalysed by hydroxymethylglutaryl-CoA lyase: HB776_08310.
4. Acetoacetate <=> (R)-3-Hydroxybutanoate. (R)-3-Hydroxybutanoate + NAD+ <=> Acetoacetate + NADH + H+ (R01361, EC 1.1.1.30). Catalysed by 3-hydroxybutyrate dehydrogenase: HB776_15790, HB776_20965.
5. From the product of step 3: Acetoacetate => Acetone. Acetoacetate <=> Acetone + CO2 (R01366, EC 4.1.1.4). Catalysed by acetoacetate decarboxylase: HB776_20345, HB776_20960.

GABA (gamma-Aminobutyrate) shunt (module M00027, partly present)
1. L-Glutamate => 4-Aminobutanoate. Reaction R00261. No gene is listed for this step.
2. 4-Aminobutanoate <=> Succinate semialdehyde. 4-Aminobutanoate + 2-Oxoglutarate <=> Succinate semialdehyde + L-Glutamate (R01648, EC 2.6.1.19). Catalysed by 4-aminobutyrate aminotransferase / (S)-3-amino-2-methylpropionate transaminase / 5-aminovalerate transaminase: gabT (HB776_28905).
3. Succinate semialdehyde => Succinate. Succinate semialdehyde + NAD+ + H2O <=> Succinate + NADH + H+ (R00713, EC 1.2.1.16). Catalysed by succinate-semialdehyde dehydrogenase / glutarate-semialdehyde dehydrogenase: HB776_23355. Alternatively: Succinate semialdehyde + NADP+ + H2O <=> Succinate + NADPH + H+ (R00714, EC 1.2.1.16, 1.2.1.79). Catalysed by succinate-semialdehyde dehydrogenase / glutarate-semialdehyde dehydrogenase: HB776_23355.

Further reactions
- Acetoacetate <=> Acetoacetyl-CoA. Succinyl-CoA + Acetoacetate <=> Succinate + Acetoacetyl-CoA (R00410, EC 2.8.3.5). Catalysed by 3-oxoacid CoA-transferase subunit A: HB776_19625; 3-oxoacid CoA-transferase subunit B: HB776_19620.
- Methyl acetate => Methanol. Methyl acetate + H2O <=> Acetate + Methanol (R10705, EC 3.1.1.114). Catalysed by methyl acetate hydrolase: HB776_23365.
- Succinate <=> Fumarate. Quinone + Succinate <=> Hydroquinone + Fumarate (R02164, EC 1.3.5.1). Catalysed by succinate dehydrogenase flavoprotein subunit: HB776_25110; succinate dehydrogenase iron-sulfur subunit: HB776_25115; succinate dehydrogenase cytochrome b subunit: sdhC (HB776_25100); succinate dehydrogenase membrane anchor subunit: sdhD (HB776_25105).
- (R)-Malate <=> Pyruvate. (R)-Malate + NAD+ <=> Pyruvate + CO2 + NADH + H+ (R00215, EC 1.1.1.83). Catalysed by tartrate dehydrogenase/decarboxylase / D-malate dehydrogenase: HB776_28615, HB776_29635.
- Pyruvate => (S)-2-Acetolactate. (S)-2-Acetolactate + CO2 <=> 2 Pyruvate (R00226, EC 2.2.1.6). Catalysed by acetolactate synthase I/II/III large subunit: HB776_00770, HB776_02775, HB776_13930, HB776_16710, HB776_17520, HB776_18040, HB776_31415; acetolactate synthase I/III small subunit: ilvN (HB776_02780).
- (R)-Acetoin <=> (R,R)-Butane-2,3-diol. (R,R)-Butane-2,3-diol + NAD+ <=> (R)-Acetoin + NADH + H+ (R02946, EC 1.1.1.4). Catalysed by (R,R)-butanediol dehydrogenase / meso-butanediol dehydrogenase / diacetyl reductase: HB776_17365; meso-butanediol dehydrogenase / (S,S)-butanediol dehydrogenase / diacetyl reductase: HB776_17355.
- Diacetyl => (R)-Acetoin. (R)-Acetoin + NAD+ <=> Diacetyl + NADH + H+ (R02855, EC 1.1.1.303). Catalysed by (R,R)-butanediol dehydrogenase / meso-butanediol dehydrogenase / diacetyl reductase: HB776_17365; meso-butanediol dehydrogenase / (S,S)-butanediol dehydrogenase / diacetyl reductase: HB776_17355.
- Diacetyl => (S)-Acetoin. Diacetyl + NADH + H+ <=> (S)-Acetoin + NAD+ (R09078, EC 1.1.1.304). Catalysed by meso-butanediol dehydrogenase / (S,S)-butanediol dehydrogenase / diacetyl reductase: HB776_17355.
- (S)-Acetoin <=> (S,S)-Butane-2,3-diol. (S,S)-Butane-2,3-diol + NAD+ <=> (S)-Acetoin + NADH + H+ (R03707, EC 1.1.1.76). Catalysed by meso-butanediol dehydrogenase / (S,S)-butanediol dehydrogenase / diacetyl reductase: HB776_17355.
- Crotonoyl-CoA <=> (S)-3-Hydroxybutanoyl-CoA. (S)-3-Hydroxybutanoyl-CoA <=> Crotonoyl-CoA + H2O (R03026, EC 4.2.1.17). Catalysed by enoyl-CoA hydratase: HB776_04080; 3-hydroxyacyl-CoA dehydrogenase / enoyl-CoA hydratase / 3-hydroxybutyryl-CoA epimerase: HB776_26505, HB776_27915.
- (S)-3-Hydroxybutanoyl-CoA <=> Acetoacetyl-CoA. (S)-3-Hydroxybutanoyl-CoA + NAD+ <=> Acetoacetyl-CoA + NADH + H+ (R01975, EC 1.1.1.35). Catalysed by 3-hydroxyacyl-CoA dehydrogenase / enoyl-CoA hydratase / 3-hydroxybutyryl-CoA epimerase: HB776_26505, HB776_27915; 3-hydroxyacyl-CoA dehydrogenase: HB776_30700.
- (S)-3-Hydroxybutanoyl-CoA <=> Acetoacetyl-CoA. (S)-3-Hydroxybutanoyl-CoA + NADP+ <=> Acetoacetyl-CoA + NADPH + H+ (R01976, EC 1.1.1.157). Catalysed by 3-hydroxybutyryl-CoA dehydrogenase: HB776_01605, HB776_20720.
- (S)-3-Hydroxybutanoyl-CoA <=> (R)-3-Hydroxybutanoyl-CoA (R03276, EC 5.1.2.3). Catalysed by 3-hydroxyacyl-CoA dehydrogenase / enoyl-CoA hydratase / 3-hydroxybutyryl-CoA epimerase: HB776_26505, HB776_27915.
- (R)-3-Hydroxybutanoyl-CoA <=> Acetoacetyl-CoA. (R)-3-Hydroxybutanoyl-CoA + NADP+ <=> Acetoacetyl-CoA + NADPH + H+ (R01977, EC 1.1.1.36). Catalysed by acetoacetyl-CoA reductase: phbB (HB776_27750).
- (R)-3-Hydroxybutanoyl-CoA <=> Crotonoyl-CoA. (R)-3-Hydroxybutanoyl-CoA <=> Crotonoyl-CoA + H2O (R03027, EC 4.2.1.55). Catalysed by 3-hydroxybutyryl-CoA dehydratase: HB776_19865.
- (R)-3-Hydroxybutanoyl-CoA <=> Poly-beta-hydroxybutyrate. n (R)-3-Hydroxybutanoyl-CoA <=> Poly-beta-hydroxybutyrate + n CoA (R04254, EC 2.3.1.304). Catalysed by poly[(R)-3-hydroxyalkanoate] polymerase subunit PhaC: phaC (HB776_08645).
- Poly-beta-hydroxybutyrate <=> (R)-3-((R)-3-Hydroxybutanoyloxy)butanoate. Poly-beta-hydroxybutyrate + H2O <=> Poly[(R)-3-hydroxybutanoate]x + (R)-3-((R)-3-Hydroxybutanoyloxy)butanoate (R05118, EC 3.1.1.75). Catalysed by poly(3-hydroxybutyrate) depolymerase: phaZ (HB776_01735), HB776_27560.
- Maleic acid <=> Fumarate (R01087, EC 5.2.1.1). Catalysed by maleate isomerase: HB776_00885.
- meso-2,3-Butanediol <=> (S)-Acetoin. meso-2,3-Butanediol + NAD+ <=> (S)-Acetoin + NADH + H+ (R10504, EC 1.1.1.-). Catalysed by (R,R)-butanediol dehydrogenase / meso-butanediol dehydrogenase / diacetyl reductase: HB776_17365.
- meso-2,3-Butanediol <=> (R)-Acetoin. meso-2,3-Butanediol + NAD+ <=> (R)-Acetoin + NADH + H+ (R10505, EC 1.1.1.-). Catalysed by meso-butanediol dehydrogenase / (S,S)-butanediol dehydrogenase / diacetyl reductase: HB776_17355.

Compounds on the reference map, across all species
Pyruvate; Acetyl-CoA; L-Glutamate; 2-Oxoglutarate; Succinate; Succinyl-CoA; Fumarate; Methanol; Butanoyl-CoA; Acetoacetate; Acetone; Succinate semialdehyde; Butanoic acid; Acetoacetyl-CoA; 4-Aminobutanoate; (S)-3-Hydroxy-3-methylglutaryl-CoA; (R)-Malate; Diacetyl; (R)-Acetoin; Crotonoyl-CoA; 4-Hydroxybutanoic acid; (R)-3-Hydroxybutanoate; (S)-3-Hydroxybutanoyl-CoA; Maleic acid; Butanal; (S)-Acetoin; Propan-2-ol; Vinylacetyl-CoA; Glutaconyl-1-CoA; Butanoylphosphate; 2-Hydroxyglutarate; (R,R)-Butane-2,3-diol; (S,S)-Butane-2,3-diol; 2-Hydroxyglutaryl-CoA; (R)-3-Hydroxybutanoyl-CoA; (R)-3-((R)-3-Hydroxybutanoyloxy)butanoate; (S)-2-Acetolactate; 1-Butanol; Poly-beta-hydroxybutyrate; 3-Butynoate; 3-Butyn-1-al; 3-Butyn-1-ol; 4-Hydroxybutyryl-CoA; Methyl acetate; meso-2,3-Butanediol; Propane; Butane

Related pathways
- Glycolysis / Gluconeogenesis; Citrate cycle (TCA cycle); Alanine, aspartate and glutamate metabolism; Arginine and proline metabolism; Pyruvate metabolism; Vitamin B6 metabolism
